# RNA degradation - Pectobacterium colocasium
KEGG pathway pcoa03018
Organism: Pectobacterium colocasium (Prokaryotes > Bacteria > Enterobacteria > Pectobacterium)
Genes are placed on KEGG's reference pathway by orthology. The organism may not use every step.
Only part of this genome's gene assignments is listed here.
Class: Genetic Information Processing > Folding, sorting and degradation

Genes:
  hfq (PJ912_09025): host factor-I protein [K03666]
